Organism: Parageobacillus thermoglucosidasius NCIMB 11955, genome GCF_001700985.1 (Bacilli); 10 of 11 orthologous groups of one pathway present.

- IlvA, Threonine deaminase (COG1171; EC 4.3.1.19): BCV53_RS12155 (WP_013400916.1, 423 aa), BCV53_RS13940 (WP_003250118.1, 402 aa), BCV53_RS18880 (WP_003248436.1, 334 aa)
  L-threonine = 2-oxobutanoate + NH4(+)
- IlvB, Acetolactate synthase large subunit (COG0028; EC 2.2.1.6): BCV53_RS05415 (WP_003253056.1, 552 aa), BCV53_RS17795 (WP_042383399.1, 577 aa)
  2 pyruvate + H(+) = (2S)-2-acetolactate + CO2
- IlvH, Acetolactate synthase small subunit (COG0440; EC 2.2.1.6): BCV53_RS00220 (WP_003248309.1, 433 aa), BCV53_RS17790 (WP_003248803.1, 172 aa)
  2 pyruvate + H(+) = (2S)-2-acetolactate + CO2
- IlvC, Ketol-acid reductoisomerase (COG0059; EC 1.1.1.86): BCV53_RS17785 (WP_013400287.1, 341 aa)
  (1) (2R)-2,3-dihydroxy-3-methylbutanoate + NADP(+) = (2S)-2-acetolactate + NADPH + H(+). (2) (2R,3R)-2,3-dihydroxy-3-methylpentanoate + NADP(+) = (S)-2-ethyl-2-hydroxy-3-oxobutanoate + NADPH + H(+)
- IlvD, Dihydroxyacid dehydratase (COG0129; EC 4.2.1.9): BCV53_RS15070 (WP_003249779.1, 558 aa)
  (2R)-2,3-dihydroxy-3-methylbutanoate = 3-methyl-2-oxobutanoate + H2O
- LeuA, Isopropylmalate synthase (COG0119; EC 2.3.3.13): BCV53_RS12990 (WP_003250421.1, 333 aa), BCV53_RS13885 (WP_003250135.1, 299 aa), BCV53_RS14465 (WP_003249982.1, 342 aa), BCV53_RS17780 (WP_013400288.1, 515 aa), BCV53_RS19440 (WP_042386016.1, 342 aa)
  3-methyl-2-oxobutanoate + acetyl-CoA + H2O = (2S)-2-isopropylmalate + CoA + H(+)
- LeuC, 3-isopropylmalate dehydratase large subunit (COG0065; EC 4.2.1.33): BCV53_RS17770 (WP_003248811.1, 471 aa)
  (2R,3S)-3-isopropylmalate = (2S)-2-isopropylmalate
- LeuD, 3-isopropylmalate dehydratase small subunit (COG0066; EC 4.2.1.33): BCV53_RS17765 (WP_003248814.1, 197 aa)
  (2R,3S)-3-isopropylmalate = (2S)-2-isopropylmalate
- IlvE, Branched-chain amino acid aminotransferase (COG0115; EC 2.6.1.42): BCV53_RS02675 (WP_003247481.1, 289 aa), BCV53_RS06860 (WP_013877354.1, 292 aa), BCV53_RS14375 (WP_042383786.1, 285 aa), BCV53_RS17800 (WP_003248798.1, 299 aa)
  L-leucine + 2-oxoglutarate = 4-methyl-2-oxopentanoate + L-glutamate
- AspB, Alanine aminotransferase (COG0436; EC 2.6.1.2): BCV53_RS00080 (WP_013400087.1, 390 aa), BCV53_RS07930 (WP_003252151.1, 390 aa), BCV53_RS08175 (WP_003252080.1, 382 aa), BCV53_RS15450 (WP_003249648.1, 396 aa)
  L-alanine + 2-oxoglutarate = pyruvate + L-glutamate
Not found in this genome: TyrB (COG1448)

Pathway or system: Isoleucine, leucine, valine biosynthesis.
